Organism: Haloferax prahovense DSM 18310. Proteins placed by automatic annotation (unreviewed entries).

Sub-pathway: 2-hydroxy-3-oxobutyl phosphate from D-ribulose 5-phosphate
Step 1 of 1: 3,4-dihydroxy-2-butanone-4-phosphate synthase (EC 4.1.99.12). Genes: C457_01940 (M0GR44)
  D-ribulose 5-phosphate = (2S)-2-hydroxy-3-oxobutyl phosphate + formate + H(+) [RHEA:18457]

Sub-pathway: riboflavin from 2-hydroxy-3-oxobutyl phosphate and 5-amino-6-(D-ribitylamino)uracil
Step 1 of 2: 6,7-dimethyl-8-ribityllumazine synthase (EC 2.5.1.78). Genes: ribH (C457_05076, M0GM48)
  (2S)-2-hydroxy-3-oxobutyl phosphate + 5-amino-6-(D-ribitylamino)uracil = 6,7-dimethyl-8-(1-D-ribityl)lumazine + phosphate + 2 H2O + H(+) [RHEA:26152]

Not placed at a step:
Member: 2,5-diamino-6-(ribosylamino)-4(3H)-pyrimidinone 5'-phosphate reductase (EC 1.1.1.302). Genes: C457_07011 (M0GLP3)
  2,5-diamino-6-(1-D-ribitylamino)pyrimidin-4(3H)-one 5'-phosphate + NADP(+) = 2,5-diamino-6-(1-D-ribosylamino)pyrimidin-4(3H)-one 5'-phosphate + NADPH + H(+) [RHEA:27278]
  2,5-diamino-6-(1-D-ribitylamino)pyrimidin-4(3H)-one 5'-phosphate + NAD(+) = 2,5-diamino-6-(1-D-ribosylamino)pyrimidin-4(3H)-one 5'-phosphate + NADH + H(+) [RHEA:27274]

Pathway: riboflavin biosynthesis (cofactor biosynthesis) in Haloferax prahovense DSM 18310.
